MapMan bin: Protein translocation > endoplasmic reticulum > co-translational insertion system > accessory component Sec63
Species: Asparagus officinalis
Database: MapMan bin assignment (PLAZA 5.0)
Identifier: 23.3.1.5
Parent bin: Protein translocation > endoplasmic reticulum > co-translational insertion system

Genes assigned to this bin (3):
- evm.TU.AsparagusV1_03.1531.V1.1
- evm.TU.AsparagusV1_01.2054.V1.1
- evm.TU.AsparagusV1_07.3753.V1.1
